IMP biosynthesis via de novo pathway in Megasphaera stantonii

Class: Purine metabolism. Proteins placed by automatic annotation (unreviewed entries).

Sub-pathway: N(1)-(5-phospho-D-ribosyl)glycinamide from 5-phospho-alpha-D-ribose 1-diphosphate
Step 1 of 2: amidophosphoribosyltransferase (EC 2.4.2.14). Genes: purF (DKB62_01655, A0A346AWY4)
  5-phospho-beta-D-ribosylamine + L-glutamate + diphosphate = 5-phospho-alpha-D-ribose 1-diphosphate + L-glutamine + H2O [RHEA:14905]
Step 2 of 2: phosphoribosylamine--glycine ligase (EC 6.3.4.13). Genes: purD (DKB62_01635, A0A346AWY0)
  5-phospho-beta-D-ribosylamine + glycine + ATP = N(1)-(5-phospho-beta-D-ribosyl)glycinamide + ADP + phosphate + H(+) [RHEA:17453]

Sub-pathway: N(2)-formyl-N(1)-(5-phospho-D-ribosyl)glycinamide from N(1)-(5-phospho-D-ribosyl)glycinamide (10-formyl THF route)
Step 1 of 1: phosphoribosylglycinamide formyltransferase 1 (EC 2.1.2.2). Genes: purN (DKB62_01645, A0A346AWY2)
  N(1)-(5-phospho-beta-D-ribosyl)glycinamide + (6R)-10-formyltetrahydrofolate = N(2)-formyl-N(1)-(5-phospho-beta-D-ribosyl)glycinamide + (6S)-5,6,7,8-tetrahydrofolate + H(+) [RHEA:15053]

Sub-pathway: 5-amino-1-(5-phospho-D-ribosyl)imidazole from N(2)-formyl-N(1)-(5-phospho-D-ribosyl)glycinamide
Step 2 of 2: phosphoribosylformylglycinamidine cyclo-ligase (EC 6.3.3.1). Genes: purM (DKB62_01650, A0A346AWY3)
  2-formamido-N(1)-(5-O-phospho-beta-D-ribosyl)acetamidine + ATP = 5-amino-1-(5-phospho-beta-D-ribosyl)imidazole + ADP + phosphate + H(+) [RHEA:23032]

Sub-pathway: 5-amino-1-(5-phospho-D-ribosyl)imidazole-4-carboxylate from 5-amino-1-(5-phospho-D-ribosyl)imidazole (N5-CAIR route)
Step 2 of 2: 5-(carboxyamino)imidazole ribonucleotide mutase (EC 5.4.99.18). Genes: purE (DKB62_01660, A0A346B2I6)
  5-carboxyamino-1-(5-phospho-D-ribosyl)imidazole + H(+) = 5-amino-1-(5-phospho-D-ribosyl)imidazole-4-carboxylate [RHEA:13193]

Sub-pathway: 5-amino-1-(5-phospho-D-ribosyl)imidazole-4-carboxamide from 5-amino-1-(5-phospho-D-ribosyl)imidazole-4-carboxylate
Step 1 of 2: phosphoribosylaminoimidazolesuccinocarboxamide synthase (EC 6.3.2.6). Genes: purC (DKB62_12310, A0A346B2D8)
  5-amino-1-(5-phospho-D-ribosyl)imidazole-4-carboxylate + L-aspartate + ATP = (2S)-2-[5-amino-1-(5-phospho-beta-D-ribosyl)imidazole-4-carboxamido]succinate + ADP + phosphate + 2 H(+) [RHEA:22628]
Step 2 of 2: adenylosuccinate lyase (EC 4.3.2.2). Genes: DKB62_05880 (A0A346AZ37)
  N(6)-(1,2-dicarboxyethyl)-AMP = fumarate + AMP [RHEA:16853]
  (2S)-2-[5-amino-1-(5-phospho-beta-D-ribosyl)imidazole-4-carboxamido]succinate = 5-amino-1-(5-phospho-beta-D-ribosyl)imidazole-4-carboxamide + fumarate [RHEA:23920]
